Organism: Caproicibacterium amylolyticum LBM18003, genome GCF_014467055.1 (Clostridia); 11 of 11 orthologous groups of one pathway present.

- MurA, UDP-N-acetylglucosamine enolpyruvyl transferase (COG0766; EC 2.5.1.7): H6X83_RS03105 (WP_212507715.1, 422 aa), H6X83_RS08855 (WP_212506131.1, 427 aa)
- MurB, UDP-N-acetylmuramate dehydrogenase (COG0812; 1.3.1.98): H6X83_RS03655 (WP_212507805.1, 302 aa)
- MurC, UDP-N-acetylmuramate-alanine ligase (COG0773; EC 6.3.2.8): H6X83_RS08040 (WP_212505982.1, 458 aa)
- MurD, UDP-N-acetylmuramoylalanine-D-glutamate ligase (COG0771; EC 6.3.2.9): H6X83_RS13600 (WP_212506987.1, 461 aa)
- MurE, UDP-N-acetylmuramyl tripeptide synthase (COG0769; EC 6.3.2.13): H6X83_RS07070 (WP_212508413.1, 438 aa), H6X83_RS07215 (WP_212505835.1, 490 aa)
- MurF, UDP-N-acetylmuramyl pentapeptide synthase (COG0770; EC 6.3.2.10): H6X83_RS07210 (WP_212505834.1, 455 aa)
- Rfe, UDP-N-acetylmuramyl pentapeptide phosphotransferase/UDP-N-acetylglucosamine-1-phosphate transferase (COG0472; EC 2.7.8.13): H6X83_RS03090 (WP_212507713.1, 337 aa)
- MurG, UDP-N-acetylglucosamine:LPS N-acetylglucosamine transferase (COG0707; EC 2.4.1.227): H6X83_RS00780 (WP_212507302.1, 378 aa), H6X83_RS03100 (WP_212507714.1, 376 aa)
- MurI, Glutamate racemase (COG0796; EC 5.1.1.3): H6X83_RS01000 (WP_212507340.1, 275 aa)
- DdlA, D-alanine-D-alanine ligase (COG1181; EC 6.3.2.4): H6X83_RS01005 (WP_212507341.1, 358 aa)
- Alr, Alanine racemase (COG0787; EC 5.1.1.1): H6X83_RS05295 (WP_212508104.1, 396 aa)

Pathway or system: Mureine biosynthesis.
